Organism: Elaeis guineensis
Source: MapMan bin assignment (PLAZA 5.0)

Genes assigned to this bin (6):
p5.00_sc00032_p0077, p5.00_sc01290_p0001, p5.00_sc00009_p0244, p5.00_sc00189_p0043, p5.00_sc00086_p0016, p5.00_sc00009_p0245

MapMan bin: RNA biosynthesis > transcriptional regulation > bZIP  transcription factor superfamily > TGA transcription factor activity > transcriptional co-activator (BOP)
Identifier: 15.5.4.4.2
Parent bin: RNA biosynthesis > transcriptional regulation > bZIP  transcription factor superfamily > TGA transcription factor activity
